Organism: Manihot esculenta
Source: PlantRegMap (part 1 of 2)
Method: promoter scan with the factor's binding motif, no further support

Genes with the motif in their promoter (2173):
Manes.01G154100, Manes.17G085600, Manes.06G156800, Manes.16G030500, Manes.05G108600, Manes.S073200, Manes.15G001300, Manes.10G102300, Manes.05G176400, Manes.06G109100, Manes.16G104700, Manes.11G073100, Manes.03G179300, Manes.14G087000, Manes.11G145900, Manes.14G060100, Manes.12G040300, Manes.11G087800, Manes.09G142000, Manes.03G188600, Manes.17G088200, Manes.10G152900, Manes.09G026800, Manes.13G085000, Manes.05G153700,
Manes.14G101700, Manes.07G124400, Manes.01G147600, Manes.11G103600, Manes.03G163900, Manes.02G151100, Manes.02G114200, Manes.09G089800, Manes.02G164500, Manes.05G089600, Manes.04G043500, Manes.01G124600, Manes.02G013100, Manes.02G187600, Manes.15G060900, Manes.05G024400, Manes.12G095500, Manes.11G095600, Manes.13G097900, Manes.01G093200, Manes.13G009600, Manes.04G114800, Manes.01G103600, Manes.09G059400, Manes.18G099800,
Manes.05G179900, Manes.04G017800, Manes.01G106200, Manes.11G038700, Manes.02G122500, Manes.18G029300, Manes.14G045600, Manes.05G129700, Manes.02G044000, Manes.04G142900, Manes.17G105400, Manes.05G075800, Manes.03G065900, Manes.02G076600, Manes.04G131900, Manes.06G156200, Manes.05G169100, Manes.15G051900, Manes.06G089700, Manes.17G020100, Manes.02G037000, Manes.18G058400, Manes.15G059400, Manes.15G050600, Manes.10G060300,
Manes.06G039900, Manes.03G036600, Manes.08G036300, Manes.06G104400, Manes.05G148000, Manes.13G143500, Manes.01G103000, Manes.09G086200, Manes.18G002200, Manes.02G052000, Manes.08G147100, Manes.09G147500, Manes.10G103900, Manes.16G097600, Manes.13G005700, Manes.01G019600, Manes.03G087500, Manes.17G013200, Manes.01G106100, Manes.08G147800, Manes.08G154700, Manes.16G136000, Manes.17G085400, Manes.09G031800, Manes.05G099400,
Manes.17G082100, Manes.S038800, Manes.03G160100, Manes.09G161000, Manes.S031300, Manes.01G178900, Manes.06G162900, Manes.09G054100, Manes.09G153400, Manes.09G095700, Manes.15G049900, Manes.09G098500, Manes.07G054700, Manes.05G124600, Manes.01G193200, Manes.12G109000, Manes.09G122100, Manes.07G099600, Manes.10G049300, Manes.15G077700, Manes.03G165500, Manes.07G135700, Manes.08G140300, Manes.01G193800, Manes.12G043900,
Manes.06G143000, Manes.09G189000, Manes.11G008100, Manes.04G029700, Manes.15G063000, Manes.09G137800, Manes.17G123300, Manes.10G027900, Manes.04G120400, Manes.13G077600, Manes.01G079500, Manes.09G158200, Manes.01G114200, Manes.05G202900, Manes.04G156700, Manes.08G138300, Manes.13G005500, Manes.14G115200, Manes.14G126800, Manes.01G269700, Manes.18G001800, Manes.17G088500, Manes.01G194900, Manes.16G119800, Manes.12G025300,
Manes.09G058500, Manes.15G166000, Manes.08G120400, Manes.16G043900, Manes.15G101800, Manes.05G064900, Manes.15G054500, Manes.10G064200, Manes.14G082000, Manes.06G088300, Manes.10G059800, Manes.03G042600, Manes.04G112200, Manes.09G160400, Manes.06G126400, Manes.08G053600, Manes.05G166100, Manes.11G125200, Manes.01G074700, Manes.10G104500, Manes.03G037800, Manes.07G021700, Manes.10G099700, Manes.01G226900, Manes.01G141400,
Manes.13G033200, Manes.15G057000, Manes.08G174200, Manes.18G033200, Manes.S074800, Manes.01G248700, Manes.03G088000, Manes.16G123700, Manes.16G019800, Manes.06G117500, Manes.05G161500, Manes.01G201000, Manes.05G148800, Manes.04G120200, Manes.01G110300, Manes.03G165400, Manes.02G044100, Manes.17G042400, Manes.06G045100, Manes.11G138600, Manes.09G041300, Manes.08G127300, Manes.11G151500, Manes.05G129600, Manes.15G138600,
Manes.18G030500, Manes.09G188200, Manes.03G142600, Manes.02G165500, Manes.09G010900, Manes.04G134300, Manes.06G045400, Manes.08G103500, Manes.08G102200, Manes.12G139900, Manes.S036700, Manes.05G092100, Manes.18G007600, Manes.10G036100, Manes.12G084900, Manes.13G121100, Manes.15G050000, Manes.17G032900, Manes.05G056300, Manes.15G155800, Manes.09G175800, Manes.09G121800, Manes.05G019200, Manes.07G079300, Manes.10G025900,
Manes.15G071500, Manes.15G147400, Manes.11G163200, Manes.02G218900, Manes.15G030100, Manes.10G077200, Manes.02G172600, Manes.01G266700, Manes.17G046000, Manes.02G085500, Manes.02G041700, Manes.08G002800, Manes.02G226700, Manes.05G098300, Manes.11G140900, Manes.09G092400, Manes.05G128700, Manes.08G081100, Manes.11G088300, Manes.08G149700, Manes.18G073800, Manes.15G029000, Manes.05G154200, Manes.02G002600, Manes.07G084800,
Manes.16G005800, Manes.02G119200, Manes.03G145500, Manes.04G025800, Manes.06G125900, Manes.03G137500, Manes.16G058700, Manes.12G114700, Manes.06G075200, Manes.10G126000, Manes.02G050900, Manes.02G077600, Manes.16G120700, Manes.16G024700, Manes.16G094900, Manes.06G126300, Manes.11G101600, Manes.05G013300, Manes.08G004700, Manes.11G120500, Manes.08G124900, Manes.16G008700, Manes.05G183200, Manes.12G119100, Manes.16G051000,
Manes.07G089100, Manes.09G030600, Manes.08G039600, Manes.15G010700, Manes.10G101700, Manes.14G082800, Manes.03G192000, Manes.02G034800, Manes.03G033800, Manes.11G008300, Manes.02G139100, Manes.14G059900, Manes.10G132500, Manes.03G172300, Manes.02G061100, Manes.11G062400, Manes.06G025300, Manes.04G097000, Manes.07G138800, Manes.03G029100, Manes.11G088400, Manes.14G136100, Manes.05G002200, Manes.18G056400, Manes.03G145300,
Manes.01G117600, Manes.05G096700, Manes.09G093800, Manes.01G055000, Manes.02G222800, Manes.01G264700, Manes.05G121800, Manes.13G104200, Manes.15G145100, Manes.11G071800, Manes.15G059800, Manes.03G064400, Manes.15G177600, Manes.13G136700, Manes.12G040800, Manes.11G016200, Manes.02G053800, Manes.S000700, Manes.18G116700, Manes.16G026500, Manes.01G203900, Manes.02G128400, Manes.02G072000, Manes.01G180900, Manes.14G009900,
Manes.14G023500, Manes.06G159200, Manes.09G115600, Manes.S108000, Manes.05G194100, Manes.01G199900, Manes.02G032100, Manes.S016300, Manes.04G152200, Manes.04G128900, Manes.15G011100, Manes.04G101600, Manes.01G144400, Manes.10G001300, Manes.03G154600, Manes.15G113200, Manes.03G013800, Manes.06G007900, Manes.01G057900, Manes.03G174000, Manes.05G058800, Manes.13G087300, Manes.09G159200, Manes.16G095700, Manes.03G047700,
Manes.01G103900, Manes.09G092900, Manes.04G037900, Manes.05G201400, Manes.15G171000, Manes.18G123200, Manes.02G101100, Manes.09G023200, Manes.18G063900, Manes.11G090700, Manes.13G146400, Manes.09G069400, Manes.15G023500, Manes.14G166600, Manes.08G173900, Manes.10G056900, Manes.01G146900, Manes.05G005400, Manes.11G139700, Manes.18G048400, Manes.14G124000, Manes.10G104200, Manes.15G084700, Manes.12G134300, Manes.01G061300,
Manes.04G035600, Manes.01G224400, Manes.06G001800, Manes.09G090900, Manes.01G003100, Manes.13G100100, Manes.04G119700, Manes.12G054000, Manes.17G102400, Manes.14G056400, Manes.15G108200, Manes.06G066900, Manes.13G086000, Manes.18G122100, Manes.16G086900, Manes.16G122100, Manes.02G106500, Manes.04G012500, Manes.15G044500, Manes.09G116500, Manes.16G103800, Manes.11G010000, Manes.04G141600, Manes.15G072400, Manes.01G029300,
Manes.16G110700, Manes.06G075400, Manes.03G178000, Manes.03G139800, Manes.14G022800, Manes.02G179400, Manes.05G200900, Manes.15G157900, Manes.06G128400, Manes.17G048400, Manes.03G006900, Manes.16G062100, Manes.14G127400, Manes.12G148400, Manes.06G019300, Manes.05G133800, Manes.08G129800, Manes.16G082100, Manes.S010500, Manes.08G138700, Manes.04G013900, Manes.01G253500, Manes.14G071800, Manes.11G104600, Manes.11G117800,
Manes.14G050200, Manes.01G229400, Manes.18G118900, Manes.S086600, Manes.02G202700, Manes.05G058700, Manes.12G037000, Manes.08G160000, Manes.08G067200, Manes.06G082900, Manes.09G102700, Manes.08G122000, Manes.04G076700, Manes.S110500, Manes.05G157500, Manes.18G006900, Manes.S097800, Manes.08G006700, Manes.14G159000, Manes.15G070200, Manes.03G073200, Manes.03G170100, Manes.05G137000, Manes.12G138900, Manes.06G175900,
Manes.S111100, Manes.01G237100, Manes.06G036700, Manes.14G045100, Manes.07G011600, Manes.05G079200, Manes.10G086600, Manes.16G111100, Manes.09G118400, Manes.10G103700, Manes.S073300, Manes.03G098600, Manes.11G067500, Manes.15G146300, Manes.01G162900, Manes.07G141000, Manes.13G066800, Manes.04G153700, Manes.02G187000, Manes.03G126700, Manes.08G067700, Manes.18G061400, Manes.11G163900, Manes.05G133000, Manes.09G167000,
Manes.07G143600, Manes.08G108300, Manes.05G175600, Manes.14G121000, Manes.05G046500, Manes.16G129000, Manes.04G119400, Manes.03G020000, Manes.01G238300, Manes.08G004900, Manes.17G041500, Manes.12G012900, Manes.02G174200, Manes.15G120100, Manes.02G091300, Manes.16G135400, Manes.05G002500, Manes.02G154600, Manes.07G064000, Manes.01G062700, Manes.05G119900, Manes.15G061700, Manes.06G105500, Manes.08G166500, Manes.15G032100,
Manes.02G082300, Manes.02G084700, Manes.09G045800, Manes.17G020000, Manes.01G065200, Manes.06G165200, Manes.03G050000, Manes.07G010800, Manes.09G147400, Manes.14G108600, Manes.16G109100, Manes.05G024200, Manes.01G086300, Manes.16G027000, Manes.04G058800, Manes.17G054200, Manes.16G105800, Manes.15G000600, Manes.01G155500, Manes.01G007000, Manes.12G115300, Manes.14G115300, Manes.13G016200, Manes.01G109100, Manes.08G099300,
Manes.07G115900, Manes.05G196200, Manes.01G225500, Manes.14G065500, Manes.12G012200, Manes.S034200, Manes.04G028000, Manes.13G105000, Manes.18G030600, Manes.15G059700, Manes.12G135000, Manes.08G048100, Manes.10G046800, Manes.04G139200, Manes.02G001600, Manes.16G110600, Manes.15G051300, Manes.01G254700, Manes.02G217900, Manes.09G039400, Manes.05G076700, Manes.03G178600, Manes.16G098600, Manes.06G070000, Manes.14G107600,
Manes.03G020300, Manes.05G008600, Manes.02G001000, Manes.03G148700, Manes.14G153500, Manes.07G132600, Manes.04G021000, Manes.01G124800, Manes.08G158700, Manes.04G083800, Manes.18G141800, Manes.08G128400, Manes.16G042700, Manes.09G048600, Manes.18G013800, Manes.10G014800, Manes.07G117300, Manes.01G258100, Manes.02G090300, Manes.07G075300, Manes.08G135400, Manes.01G036200, Manes.11G039000, Manes.06G064100, Manes.15G072500,
Manes.06G065700, Manes.01G019400, Manes.05G161100, Manes.08G052000, Manes.06G018800, Manes.14G034000, Manes.09G118000, Manes.05G199600, Manes.18G101900, Manes.06G136700, Manes.03G021300, Manes.10G029500, Manes.11G024000, Manes.01G246500, Manes.01G275100, Manes.01G183600, Manes.06G135400, Manes.02G050500, Manes.10G057600, Manes.13G130800, Manes.17G030200, Manes.03G135600, Manes.01G193400, Manes.18G066700, Manes.03G005800,
Manes.16G086300, Manes.04G076000, Manes.S039000, Manes.01G201700, Manes.09G116100, Manes.13G059800, Manes.15G024700, Manes.16G007800, Manes.11G024700, Manes.16G049800, Manes.01G118000, Manes.10G128100, Manes.02G042000, Manes.02G133600, Manes.05G195900, Manes.16G104400, Manes.11G077200, Manes.01G130100, Manes.09G090400, Manes.04G022100, Manes.09G140200, Manes.01G203400, Manes.15G062300, Manes.04G018700, Manes.03G172500,
Manes.18G027800, Manes.15G083000, Manes.S076000, Manes.01G101400, Manes.09G096200, Manes.17G091300, Manes.06G103900, Manes.18G042500, Manes.11G082000, Manes.09G153700, Manes.08G013400, Manes.04G140800, Manes.08G139200, Manes.01G015700, Manes.16G074900, Manes.16G090300, Manes.11G047600, Manes.08G125700, Manes.01G181500, Manes.03G146000, Manes.12G136700, Manes.10G013300, Manes.06G083200, Manes.03G168000, Manes.02G062700,
Manes.04G097100, Manes.17G061900, Manes.16G119900, Manes.18G064000, Manes.01G156600, Manes.03G038100, Manes.14G141700, Manes.01G246900, Manes.01G190100, Manes.06G178900, Manes.09G060900, Manes.15G101200, Manes.15G141400, Manes.14G054300, Manes.15G192800, Manes.12G120100, Manes.01G161300, Manes.05G044000, Manes.10G059200, Manes.15G133200, Manes.15G050800, Manes.18G113300, Manes.15G153100, Manes.04G140900, Manes.11G082500,
Manes.02G144100, Manes.08G018500, Manes.05G116800, Manes.06G094200, Manes.01G013000, Manes.02G116000, Manes.03G040500, Manes.09G087500, Manes.02G184100, Manes.09G173200, Manes.08G118800, Manes.14G128200, Manes.03G116000, Manes.14G069700, Manes.18G049100, Manes.11G159900, Manes.12G011500, Manes.17G007900, Manes.04G007800, Manes.15G005200, Manes.15G039600, Manes.06G125800, Manes.10G011700, Manes.16G017100, Manes.01G059000,
Manes.14G039300, Manes.08G086100, Manes.11G161900, Manes.12G026600, Manes.06G095400, Manes.17G004200, Manes.04G068900, Manes.15G013800, Manes.09G042100, Manes.18G117700, Manes.01G062400, Manes.14G112500, Manes.02G217400, Manes.04G145000, Manes.16G100700, Manes.18G044500, Manes.06G115800, Manes.08G094200, Manes.12G010600, Manes.03G143600, Manes.18G104200, Manes.12G117300, Manes.08G096600, Manes.15G046300, Manes.03G001500,
Manes.13G115000, Manes.03G050700, Manes.04G094900, Manes.13G113300, Manes.14G079400, Manes.04G081800, Manes.16G113200, Manes.04G011000, Manes.15G014800, Manes.15G128700, Manes.11G061200, Manes.02G188600, Manes.15G030000, Manes.14G113200, Manes.16G016500, Manes.06G112500, Manes.07G120700, Manes.01G167500, Manes.09G100500, Manes.06G126900, Manes.10G061200, Manes.05G135200, Manes.01G266800, Manes.05G031700, Manes.15G015900,
Manes.10G122400, Manes.02G032500, Manes.01G222700, Manes.11G047500, Manes.01G260500, Manes.06G177900, Manes.08G106600, Manes.08G113100, Manes.08G065200, Manes.16G065100, Manes.18G086800, Manes.09G128100, Manes.11G142800, Manes.10G096800, Manes.17G032500, Manes.01G247300, Manes.05G044100, Manes.12G154700, Manes.18G126900, Manes.06G026500, Manes.12G020600, Manes.03G134700, Manes.10G040600, Manes.05G127400, Manes.12G045300,
Manes.04G150600, Manes.01G204000, Manes.10G087200, Manes.01G040500, Manes.06G140900, Manes.15G111300, Manes.04G020500, Manes.12G041500, Manes.05G104200, Manes.15G161400, Manes.11G004400, Manes.14G070700, Manes.17G116300, Manes.17G040600, Manes.15G041700, Manes.01G231200, Manes.01G248100, Manes.05G071500, Manes.16G025800, Manes.16G112600, Manes.18G065200, Manes.05G191100, Manes.10G095700, Manes.09G139600, Manes.08G132200,
Manes.01G207700, Manes.01G268300, Manes.17G104000, Manes.S109900, Manes.08G052400, Manes.17G029000, Manes.09G138200, Manes.18G082100, Manes.09G065200, Manes.01G001000, Manes.01G041700, Manes.16G090800, Manes.04G141800, Manes.07G023100, Manes.04G139800, Manes.06G026800, Manes.11G060100, Manes.11G048700, Manes.18G043600, Manes.18G034900, Manes.13G122600, Manes.11G125300, Manes.08G119500, Manes.08G151800, Manes.13G024700,
Manes.12G043200, Manes.03G036800, Manes.06G047600, Manes.11G043300, Manes.07G047500, Manes.08G013200, Manes.06G149900, Manes.06G123200, Manes.06G071400, Manes.03G196900, Manes.03G134900, Manes.10G055300, Manes.01G258600, Manes.08G154000, Manes.09G174700, Manes.16G113700, Manes.02G062800, Manes.14G170800, Manes.15G175800, Manes.14G127700, Manes.09G039500, Manes.13G082700, Manes.13G153800, Manes.04G068800, Manes.06G119700,
Manes.08G124500, Manes.16G106900, Manes.16G046400, Manes.17G050000, Manes.16G017200, Manes.09G073300, Manes.08G099500, Manes.14G062600, Manes.15G001500, Manes.13G081400, Manes.18G035500, Manes.15G149700, Manes.03G071100, Manes.01G162800, Manes.05G049800, Manes.06G020000, Manes.S031100, Manes.14G156300, Manes.02G002400, Manes.01G112500, Manes.02G196900, Manes.14G037600, Manes.10G015100, Manes.04G143300, Manes.06G166300,
Manes.04G105000, Manes.03G206700, Manes.07G022400, Manes.09G023800, Manes.05G137100, Manes.11G114500, Manes.04G159700, Manes.08G080400, Manes.04G108600, Manes.18G021600, Manes.08G065000, Manes.08G014500, Manes.09G049300, Manes.06G010400, Manes.S101400, Manes.07G143400, Manes.10G151800, Manes.02G041500, Manes.17G076800, Manes.17G034100, Manes.15G120900, Manes.04G109000, Manes.06G139000, Manes.02G028500, Manes.02G180500,
Manes.16G071200, Manes.05G062600, Manes.04G032500, Manes.01G118900, Manes.01G239000, Manes.10G110900, Manes.14G044600, Manes.15G186500, Manes.09G036600, Manes.01G139300, Manes.07G017400, Manes.08G000700, Manes.01G262200, Manes.03G055300, Manes.10G129000, Manes.11G135300, Manes.01G187600, Manes.03G133100, Manes.10G090200, Manes.01G160800, Manes.07G055900, Manes.03G172100, Manes.12G084000, Manes.10G067700, Manes.02G032200,
Manes.10G117200, Manes.17G069900, Manes.S066600, Manes.14G141800, Manes.16G080000, Manes.03G011000, Manes.09G090500, Manes.18G009100, Manes.12G082600, Manes.14G034100, Manes.15G086600, Manes.17G118800, Manes.08G093900, Manes.01G247800, Manes.01G234400, Manes.18G129000, Manes.13G109700, Manes.08G029400, Manes.16G002400, Manes.06G103300, Manes.03G173900, Manes.06G052400, Manes.18G072700, Manes.S041600, Manes.08G164900,
Manes.05G152500, Manes.01G150300, Manes.05G087400, Manes.13G025800, Manes.01G264500, Manes.10G017800, Manes.09G182600, Manes.09G119900, Manes.18G126800, Manes.05G113800, Manes.17G072700, Manes.02G059600, Manes.05G048600, Manes.03G191800, Manes.09G003400, Manes.04G043700, Manes.04G144900, Manes.03G123000, Manes.09G188800, Manes.04G100600, Manes.01G056800, Manes.15G130100, Manes.10G074000, Manes.06G100100, Manes.01G076400,
Manes.05G109900, Manes.01G185800, Manes.10G054700, Manes.16G045600, Manes.S053700, Manes.03G073600, Manes.09G179100, Manes.18G012700, Manes.12G030100, Manes.05G196300, Manes.03G194500, Manes.02G106100, Manes.04G033100, Manes.05G006400, Manes.15G164000, Manes.09G023900, Manes.18G041100, Manes.06G061800, Manes.03G008300, Manes.01G249500, Manes.02G120200, Manes.10G028800, Manes.07G030100, Manes.01G042900, Manes.07G012900,
Manes.13G070700, Manes.S098900, Manes.15G000900, Manes.11G091900, Manes.15G088500, Manes.01G270700, Manes.04G013300, Manes.15G159300, Manes.14G037900, Manes.09G056100, Manes.02G172100, Manes.16G098900, Manes.09G166900, Manes.07G125400, Manes.16G038900, Manes.01G202100, Manes.03G095500, Manes.14G173500, Manes.01G054700, Manes.09G106500, Manes.02G159000, Manes.01G144200, Manes.15G108100, Manes.02G006800, Manes.07G063800,
Manes.05G147000, Manes.07G111500, Manes.10G152000, Manes.08G132300, Manes.07G127900, Manes.06G088800, Manes.10G135200, Manes.18G010600, Manes.09G182200, Manes.12G042500, Manes.15G047100, Manes.15G065600, Manes.06G041600, Manes.03G136400, Manes.14G161700, Manes.07G000700, Manes.06G114000, Manes.13G130700, Manes.03G028900, Manes.09G083500, Manes.02G195400, Manes.02G090700, Manes.05G084200, Manes.09G114100, Manes.01G261800,
Manes.05G043700, Manes.11G061300, Manes.08G087700, Manes.06G172200, Manes.S047700, Manes.11G111500, Manes.15G135600, Manes.14G146000, Manes.03G123800, Manes.10G094500, Manes.09G133700, Manes.01G012300, Manes.08G122700, Manes.03G044100, Manes.09G144900, Manes.13G142000, Manes.08G109600, Manes.06G123400, Manes.12G132200, Manes.01G156300, Manes.02G199100, Manes.06G176000, Manes.01G021900, Manes.03G110500, Manes.10G028900,
Manes.09G143800, Manes.13G136300, Manes.18G098100, Manes.05G029500, Manes.18G007200, Manes.01G240700, Manes.04G145400, Manes.17G105300, Manes.16G094500, Manes.06G103200, Manes.16G102400, Manes.03G058600, Manes.11G031300, Manes.10G082600, Manes.16G082800, Manes.14G097700, Manes.18G057800, Manes.14G161600, Manes.01G106500, Manes.10G132400, Manes.03G105300, Manes.04G058700, Manes.17G042300, Manes.10G000800, Manes.13G126100

Regulon: Manes.02G066400 targets
